# Carbon fixation pathways in prokaryotes - Caminicella sporogenes
KEGG pathway cspo00720
Organism: Caminicella sporogenes (Prokaryotes > Bacteria > Clostridia > Caminicella)
The steps and any description are KEGG's general ones. This genome's genes are matched to them by orthology.
Class: Metabolism > Energy metabolism

[Phosphate acetyltransferase-acetate kinase pathway, acetyl-CoA => acetate (module M00579, complete in this genome)]
1. Acetyl-CoA <=> Acetyl phosphate. Acetyl-CoA + Orthophosphate <=> CoA + Acetyl phosphate (R00230, EC 2.3.1.8). Catalysed by putative phosphotransacetylase: QNI18_10985.
2. Acetyl phosphate <=> Acetate. ATP + Acetate <=> ADP + Acetyl phosphate (R00315, EC 2.7.2.1). Catalysed by acetate kinase: QNI18_10090.

[Further reactions]
  (S)-Methylmalonyl-CoA => (R)-Methylmalonyl-CoA. (R)-Methylmalonyl-CoA <=> (S)-Methylmalonyl-CoA (R02765, EC 5.1.99.1). Catalysed by methylmalonyl-CoA/ethylmalonyl-CoA epimerase: mce (QNI18_03285).
  (R)-Methylmalonyl-CoA <=> Succinyl-CoA (R00833, EC 5.4.99.2). Catalysed by methylmalonyl-CoA mutase, N-terminal domain: QNI18_03300; methylmalonyl-CoA mutase, C-terminal domain: QNI18_03295.
  Fumarate <=> (S)-Malate. (S)-Malate <=> Fumarate + H2O (R01082, EC 4.2.1.2). Catalysed by fumarate hydratase subunit alpha: QNI18_07210; fumarate hydratase subunit beta: QNI18_07215.
  Acetoacetyl-CoA => Acetyl-CoA. 2 Acetyl-CoA <=> CoA + Acetoacetyl-CoA (R00238, EC 2.3.1.9). Catalysed by acetyl-CoA C-acetyltransferase: QNI18_01010.
  Acetyl-CoA => Pyruvate. 2 Reduced ferredoxin + Acetyl-CoA + CO2 + 2 H+ <=> 2 Oxidized ferredoxin + Pyruvate + CoA (R01196, EC 1.2.7.1, 1.2.7.11). Catalysed by 2-oxoglutarate/2-oxoacid ferredoxin oxidoreductase subunit alpha: QNI18_02245, QNI18_10720; 2-oxoglutarate/2-oxoacid ferredoxin oxidoreductase subunit beta: QNI18_02240, QNI18_10715; pyruvate-ferredoxin/flavodoxin oxidoreductase: nifJ (QNI18_03770).
  Acetyl-CoA => Pyruvate. Pyruvate + CoA + Oxidized flavodoxin <=> Acetyl-CoA + CO2 + Reduced flavodoxin (R10866, EC 1.2.8.1). Catalysed by pyruvate-ferredoxin/flavodoxin oxidoreductase: nifJ.
  Pyruvate => Phosphoenolpyruvate. ATP + Pyruvate + Orthophosphate <=> AMP + Phosphoenolpyruvate + Diphosphate (R00206, EC 2.7.9.1). Catalysed by pyruvate, orthophosphate dikinase: ppdK (QNI18_11060).
  Pyruvate => Oxaloacetate. ATP + Pyruvate + HCO3- <=> ADP + Orthophosphate + Oxaloacetate (R00344, EC 6.4.1.1). Catalysed by pyruvate carboxylase: QNI18_07280.
  Succinyl-CoA => 2-Oxoglutarate. 2 Reduced ferredoxin + Succinyl-CoA + CO2 + 2 H+ <=> 2 Oxidized ferredoxin + 2-Oxoglutarate + CoA (R01197, EC 1.2.7.11, 1.2.7.3). Catalysed by 2-oxoglutarate/2-oxoacid ferredoxin oxidoreductase subunit alpha: QNI18_02245, QNI18_10720; 2-oxoglutarate/2-oxoacid ferredoxin oxidoreductase subunit beta: QNI18_02240, QNI18_10715; 2-oxoglutarate ferredoxin oxidoreductase subunit delta: QNI18_02250, QNI18_10725; 2-oxoglutarate ferredoxin oxidoreductase subunit gamma: QNI18_02235, QNI18_10710.
  Formate + Tetrahydrofolate => 10-Formyltetrahydrofolate. Tetrahydrofolate + Formate + ATP <=> ADP + Orthophosphate + 10-Formyltetrahydrofolate (R00943, EC 6.3.4.3). Catalysed by formate--tetrahydrofolate ligase: QNI18_07395.
  10-Formyltetrahydrofolate => 5,10-Methenyltetrahydrofolate. 5,10-Methenyltetrahydrofolate + H2O <=> 10-Formyltetrahydrofolate + H+ (R01655, EC 3.5.4.9). Catalysed by methylenetetrahydrofolate dehydrogenase (NADP+) / methenyltetrahydrofolate cyclohydrolase: QNI18_09760; methenyltetrahydrofolate cyclohydrolase: QNI18_11585.
  5,10-Methenyltetrahydrofolate => 5,10-Methylenetetrahydrofolate. 5,10-Methylenetetrahydrofolate + NADP+ <=> 5,10-Methenyltetrahydrofolate + NADPH (R01220, EC 1.5.1.5). Catalysed by methylenetetrahydrofolate dehydrogenase (NADP+) / methenyltetrahydrofolate cyclohydrolase: QNI18_09760.
  5,10-Methylenetetrahydrofolate => 5-Methyltetrahydrofolate. 5-Methyltetrahydrofolate + NAD+ <=> 5,10-Methylenetetrahydrofolate + NADH + H+ (R07168, EC 1.5.1.54). Catalysed by methylenetetrahydrofolate reductase (NADH): metF (QNI18_01740).

[Modules complete in this genome]
  Phosphate acetyltransferase-acetate kinase pathway, acetyl-CoA => acetate (M00579)
